One subsystem of AGORA2 Halococcus morrhuae DSM1307, a genome-scale metabolic model of Halococcus morrhuae DSM1307, version 2.01: 17 reactions and 22 genes.
Reactions are grouped by the subsystem they have in other AGORA2 strains.

- N-acetyl-L-glutamate(2-) + ATP -> N-acetyl-L-gamma-glutamyl phosphate(3-) + ADP in the cytoplasm. acetylglutamate kinase (EC 2.7.2.8), encoded by g.224181.CDS.1777 or g.224181.CDS.1777.
- trans-Aconitate + S-Adenosyl-L-methionine -> E-3-carboxy-2-pentenedioate 6-methyl ester + S-Adenosyl-L-homocysteine in the cytoplasm. Trans-aconitate methyltransferase (EC 2.1.1.144), encoded by g.224181.CDS.1028.
- N(2)-acetyl-L-ornithine + 2-Oxoglutarate <-> 2-acetamido-5-oxopentanoate + L-glutamate in the cytoplasm. acetylornithine transaminase (EC 2.6.1.11), encoded by g.224181.CDS.1467 or g.224181.CDS.2488.
- agmatinium(2+) + Water -> Putrescine + Urea in the cytoplasm. agmatinase (EC 3.5.3.11), encoded by g.224181.CDS.2554.
- 4-Guanidinobutanamide + Water -> 4-Guanidinobutanoate + Ammonium in the cytoplasm. amidase (EC 3.5.1.4), encoded by g.224181.CDS.2508.
- Water + 2-Phenylacetamide -> Ammonium + phenylacetate in the cytoplasm. amidase (EC 3.5.1.4), encoded by g.224181.CDS.2508.
- Acetamide + Water -> Acetate + Ammonium in the cytoplasm. amidase (EC 3.5.1.4), encoded by g.224181.CDS.2508.
- Acrylamide + Water -> acrylate + Ammonium in the cytoplasm. amidase (EC 3.5.1.4), encoded by g.224181.CDS.2508.
- 2-Oxoglutarate + erythro-4-hydroxy-L-glutamate(1-) -> 4-hydroxy-2-oxoglutarate(2-) + L-glutamate in the cytoplasm. L-Erythro-4-Hydroxyglutamate:2-Oxoglutarate Aminotransferase (EC 2.6.1.1), encoded by g.224181.CDS.1173 or g.224181.CDS.230 or g.224181.CDS.2758 or g.224181.CDS.744 or g.224181.CDS.2693 or g.224181.CDS.1803.
- 4-hydroxy-2-oxoglutarate(2-) <-> glyoxylate + Pyruvate in the cytoplasm. 2-dehydro-3-deoxy-phosphogluconate aldolase (EC 4.1.2.14), encoded by unknown gene and (g.224181.CDS.1652 or g.224181.CDS.1554 or g.224181.CDS.2849).
- gamma-glutamyl-gamma-butyraldehyde + Water + Nicotinamide adenine dinucleotide phosphate <-> gamma-glutamyl-gamma aminobutyric acid + 2 proton + Nicotinamide adenine dinucleotide phosphate - reduced in the cytoplasm. gamma-glutamyl-gamma aminobutyric acid dehydrogenase (EC 1.2.1.-), encoded by g.224181.CDS.2002.
- gamma-glutamyl-gamma-butyraldehyde + Water + Nicotinamide adenine dinucleotide <-> gamma-glutamyl-gamma aminobutyric acid + 2 proton + Nicotinamide adenine dinucleotide - reduced in the cytoplasm. Gamma-glutamyl-gamma aminobutyric acid dehydrogenase, NAD (EC 1.2.1.-), encoded by g.224181.CDS.2002.
- 5-Methylthioadenosine + hydrogenphosphate -> 5-Methylthio-5-deoxy-D-ribose 1-phosphate + Adenine in the cytoplasm. 5-Methylthioadenosine Phosphorylase (EC 2.4.2.28), encoded by g.224181.CDS.723.
- 5-Methylthio-5-deoxy-D-ribose 1-phosphate <-> 5-Methylthio-5-deoxy-D-ribulose 1-phosphate in the cytoplasm. 5-Methylthioribose-1-Phosphate Isomerase (EC 5.3.1.23), encoded by g.224181.CDS.2891.
- Ornithine -> Ammonium + L-proline in the cytoplasm. ornithine cyclodeaminase (EC 4.3.1.12), encoded by g.224181.CDS.2936 or g.224181.CDS.1532 or g.224181.CDS.989.
- Flavin adenine dinucleotide oxidized + L-proline -> 1-Pyrroline-5-carboxylate + Flavin adenine dinucleotide reduced + proton in the cytoplasm. Proline Dehydrogenase (EC 1.5.-.-, 1.5.99.8), encoded by g.224181.CDS.636.
- trans-4-hydroxy-L-proline + Flavin adenine dinucleotide oxidized <-> L-1-Pyrroline-3-hydroxy-5-carboxylate + Flavin adenine dinucleotide reduced + proton in the cytoplasm. Proline dehydrogenase (trans-4-Hydroxy-L-proline) (EC 1.5.99.8), encoded by g.224181.CDS.636.

Subsystem: Arginine and proline metabolism